L-threonine degradation via oxydo-reductase pathway in Anaeromyxobacter diazotrophicus

Class: Amino-acid degradation. Proteins placed by automatic annotation (unreviewed entries).

Sub-pathway: glycine from L-threonine
Step 1 of 2: L-threonine 3-dehydrogenase (EC 1.1.1.103). Genes: tdh (AMYX_39720, A0A7I9VSF1)
  L-threonine + NAD(+) = (2S)-2-amino-3-oxobutanoate + NADH + H(+) [RHEA:13161]
Step 2 of 2: glycine C-acetyltransferase (EC 2.3.1.29). Genes: kbl (AMYX_37450, A0A7I9VRE3)
  glycine + acetyl-CoA = (2S)-2-amino-3-oxobutanoate + CoA [RHEA:20736]
